# Vesicle trafficking > anterograde trafficking > Coat protein II (COPII) coatomer machinery > regulatory protein (GOT1)

Organism: Lotus japonicus
Source: MapMan bin assignment (MapMan store resource 543)

Genes assigned to this bin (3):
- lotjagi1g1v0552900
- lotjagi6g1v0179300
- lotjagi1g1v0050500

Identifier: 22.1.1.3
Parent bin: Vesicle trafficking > anterograde trafficking > Coat protein II (COPII) coatomer machinery
